Organism: Natrinema altunense JCM 12890. Proteins placed by automatic annotation (unreviewed entries).

Member: trehalose-phosphatase (EC 3.1.3.12). Genes: C485_09457 (L9ZNK8)
  alpha,alpha-trehalose 6-phosphate + H2O = alpha,alpha-trehalose + phosphate [RHEA:23420]

Pathway: trehalose biosynthesis (glycan biosynthesis) in Natrinema altunense JCM 12890.
